L-arginine biosynthesis in Xenorhabdus eapokensis

Class: Amino-acid biosynthesis. Proteins placed by automatic annotation (unreviewed entries).

Sub-pathway: L-ornithine from N(2)-acetyl-L-ornithine (linear)
Step 1 of 1: acetylornithine deacetylase (EC 3.5.1.16). Genes: argE (Xedl_02592, A0A1Q5TNV8)
  N(2)-acetyl-L-ornithine + H2O = L-ornithine + acetate [RHEA:15941]

Sub-pathway: N(2)-acetyl-L-ornithine from L-glutamate
Step 1 of 4: amino-acid N-acetyltransferase (EC 2.3.1.1). Genes: argA (Xedl_02467, A0A1Q5TPF6)
  L-glutamate + acetyl-CoA = N-acetyl-L-glutamate + CoA + H(+) [RHEA:24292]
Step 2 of 4: acetylglutamate kinase (EC 2.7.2.8). Genes: argB (Xedl_02590, A0A1Q5TNS8)
  N-acetyl-L-glutamate + ATP = N-acetyl-L-glutamyl 5-phosphate + ADP [RHEA:14629]
Step 3 of 4: N-acetyl-gamma-glutamyl-phosphate reductase (EC 1.2.1.38). Genes: argC (Xedl_02591, A0A1Q5TNV6)
  N-acetyl-L-glutamate 5-semialdehyde + phosphate + NADP(+) = N-acetyl-L-glutamyl 5-phosphate + NADPH + H(+) [RHEA:21588]
Step 4 of 4: acetylornithine transaminase (EC 2.6.1.11); succinyldiaminopimelate transaminase (EC 2.6.1.17). Genes: argD (Xedl_02162, A0A1Q5TRB9), argD (Xedl_00006, A0A1Q5TZ72)
  N(2)-acetyl-L-ornithine + 2-oxoglutarate = N-acetyl-L-glutamate 5-semialdehyde + L-glutamate [RHEA:18049]
  N-succinyl-(2S,6S)-2,6-diaminopimelate + 2-oxoglutarate = (S)-2-succinylamino-6-oxoheptanedioate + L-glutamate [RHEA:11960]

Sub-pathway: carbamoyl phosphate from bicarbonate
Step 1 of 1: carbamoyl-phosphate synthase (glutamine-hydrolyzing) (EC 6.3.5.5). Genes: carA (Xedl_02809, A0A1Q5TN78)
  hydrogencarbonate + L-glutamine + 2 ATP + H2O = carbamoyl phosphate + L-glutamate + 2 ADP + phosphate + 2 H(+) [RHEA:18633]
  L-glutamine + H2O = L-glutamate + NH4(+) [RHEA:15889]
Step 1 of 1: carbamoyl-phosphate synthase (glutamine-hydrolyzing) (EC 6.3.5.5); carbamoyl-phosphate synthase (ammonia) (EC 6.3.4.16). Genes: carB (Xedl_02808, A0A1Q5TN86)
  hydrogencarbonate + L-glutamine + 2 ATP + H2O = carbamoyl phosphate + L-glutamate + 2 ADP + phosphate + 2 H(+) [RHEA:18633]
  hydrogencarbonate + NH4(+) + 2 ATP = carbamoyl phosphate + 2 ADP + phosphate + 2 H(+) [RHEA:18029]

Sub-pathway: L-arginine from L-ornithine and carbamoyl phosphate
Step 2 of 3: argininosuccinate synthase (EC 6.3.4.5). Genes: argG (Xedl_02589, A0A1Q5TNW0)
  L-citrulline + L-aspartate + ATP = 2-(N(omega)-L-arginino)succinate + AMP + diphosphate + H(+) [RHEA:10932]
Step 3 of 3: argininosuccinate lyase (EC 4.3.2.1). Genes: argH (Xedl_02588, A0A1Q5TNT2)
  2-(N(omega)-L-arginino)succinate = fumarate + L-arginine [RHEA:24020]

Not placed at a step:
Other members. Genes: argR (Xedl_00944, A0A1Q5TWI3)
